# RLP2
Organism: Arabidopsis thaliana
Protein name: Receptor-like protein 2

Receptors in cell-cell communication lists:
- AT1G16260: listed by PlantPhoneDB; from orthologs
- AT1G17910: listed by PlantPhoneDB; from orthologs
- AT1G19390: listed by PlantPhoneDB; from orthologs
- AT1G25390: listed by PlantPhoneDB; from orthologs
- AT1G69730: listed by PlantPhoneDB; from orthologs
- AT1G69910: listed by PlantPhoneDB; from orthologs
- AT2G23450: listed by PlantPhoneDB; from orthologs
- AT3G25490: listed by PlantPhoneDB; from orthologs
- AT3G53840: listed by PlantPhoneDB; from orthologs
- AT4G31100: listed by PlantPhoneDB; from orthologs
- AT4G31110: listed by PlantPhoneDB; from orthologs
- AT5G02070: listed by PlantPhoneDB; from orthologs
- AT5G66790: listed by PlantPhoneDB; from orthologs
- RFO1: listed by PlantPhoneDB; from orthologs
- WAK1 (Wall-associated receptor kinase 1): listed by PlantPhoneDB; from orthologs
- WAK2 (Wall-associated receptor kinase 2): listed by PlantPhoneDB; from orthologs
- WAK3 (Wall-associated receptor kinase 3): listed by PlantPhoneDB; from orthologs
- WAK4 (Wall-associated receptor kinase 4): listed by PlantPhoneDB; from orthologs
- WAK5 (Wall-associated receptor kinase 5): listed by PlantPhoneDB; from orthologs
- WAKL1 (Wall-associated receptor kinase-like 1): listed by PlantPhoneDB; from orthologs
- WAKL10 (Wall-associated receptor kinase-like 10): listed by PlantPhoneDB; from orthologs
- WAKL2 (Wall-associated receptor kinase-like 2): listed by PlantPhoneDB; from orthologs
- WAKL3 (Wall-associated receptor kinase-like 3): listed by PlantPhoneDB; from orthologs
- WAKL4 (Wall-associated receptor kinase-like 4): listed by PlantPhoneDB; from orthologs
- WAKL5 (Wall-associated receptor kinase-like 5): listed by PlantPhoneDB; from orthologs
- WAKL6 (Wall-associated receptor kinase-like 6): listed by PlantPhoneDB; from orthologs